Organism: Edaphobacter aggregans. Proteins placed by automatic annotation (unreviewed entries).

Sub-pathway: L-threonine from L-aspartate
Step 1 of 5: aspartate kinase (EC 2.7.2.4). Genes: EDE15_1754 (A0A428MHP3)
  L-aspartate + ATP = 4-phospho-L-aspartate + ADP [RHEA:23776]
Step 3 of 5: homoserine dehydrogenase (EC 1.1.1.3). Genes: EDE15_1242 (A0A3R9NVS1)
  L-homoserine + NADP(+) = L-aspartate 4-semialdehyde + NADPH + H(+) [RHEA:15761]
Step 4 of 5: homoserine kinase (EC 2.7.1.39). Genes: thrB (EDE15_4397, A0A428MPJ8)
  L-homoserine + ATP = O-phospho-L-homoserine + ADP + H(+) [RHEA:13985]

Not placed at a step:
Other members. Genes: EDE15_1753 (A0A428MHB2)

Pathway: L-threonine biosynthesis (amino-acid biosynthesis) in Edaphobacter aggregans.
